# Purine metabolism - Vibrio rotiferianus
KEGG pathway vro00230
Organism: Vibrio rotiferianus (Prokaryotes > Bacteria > other Gammaproteobacteria > Vibrio)
Genes are placed on KEGG's reference pathway by orthology. The organism may not use every step.
Class: Metabolism > Nucleotide metabolism

De novo purine biosynthesis, PRPP + glutamine => IMP (module M00048, complete in this genome)
Step 1: 5-Phospho-alpha-D-ribose 1-diphosphate + L-Glutamine => 5-Phosphoribosylamine. 5-Phosphoribosylamine + Diphosphate + L-Glutamate <=> L-Glutamine + 5-Phospho-alpha-D-ribose 1-diphosphate + H2O (R01072, EC 2.4.2.14). Catalysed by amidophosphoribosyltransferase: BSZ04_12600.
Step 2: 5-Phosphoribosylamine => 5'-Phosphoribosylglycinamide. ATP + 5-Phosphoribosylamine + Glycine <=> ADP + Orthophosphate + 5'-Phosphoribosylglycinamide (R04144, EC 6.3.4.13). Catalysed by phosphoribosylamine---glycine ligase: BSZ04_24335.
Step 3: 5'-Phosphoribosylglycinamide => 5'-Phosphoribosyl-N-formylglycinamide. 10-Formyltetrahydrofolate + 5'-Phosphoribosylglycinamide <=> Tetrahydrofolate + 5'-Phosphoribosyl-N-formylglycinamide (R04325, EC 2.1.2.2). Catalysed by phosphoribosylglycinamide formyltransferase 1: BSZ04_12085. Alternatively: Formate + ATP + 5'-Phosphoribosylglycinamide <=> ADP + Orthophosphate + 5'-Phosphoribosyl-N-formylglycinamide (R06974, EC 6.3.1.21). Catalysed by phosphoribosylglycinamide formyltransferase 2: BSZ04_14375.
Step 4: 5'-Phosphoribosyl-N-formylglycinamide => 2-(Formamido)-N1-(5'-phosphoribosyl)acetamidine. ATP + 5'-Phosphoribosyl-N-formylglycinamide + L-Glutamine + H2O <=> ADP + Orthophosphate + 2-(Formamido)-N1-(5'-phosphoribosyl)acetamidine + L-Glutamate (R04463, EC 6.3.5.3). Catalysed by phosphoribosylformylglycinamidine synthase: BSZ04_20175.
Step 5: 2-(Formamido)-N1-(5'-phosphoribosyl)acetamidine => Aminoimidazole ribotide. ATP + 2-(Formamido)-N1-(5'-phosphoribosyl)acetamidine <=> ADP + Orthophosphate + Aminoimidazole ribotide (R04208, EC 6.3.3.1). Catalysed by phosphoribosylformylglycinamidine cyclo-ligase: BSZ04_12090.
Step 6: Aminoimidazole ribotide => 5-Carboxyamino-1-(5-phospho-D-ribosyl)imidazole. ATP + Aminoimidazole ribotide + HCO3- <=> ADP + Orthophosphate + 5-Carboxyamino-1-(5-phospho-D-ribosyl)imidazole (R07404, EC 6.3.4.18). Catalysed by 5-(carboxyamino)imidazole ribonucleotide synthase: BSZ04_23570.
Step 7: 5-Carboxyamino-1-(5-phospho-D-ribosyl)imidazole <=> 1-(5-Phospho-D-ribosyl)-5-amino-4-imidazolecarboxylate (R07405, EC 5.4.99.18). Catalysed by 5-(carboxyamino)imidazole ribonucleotide mutase: BSZ04_23575.
Step 8: 1-(5-Phospho-D-ribosyl)-5-amino-4-imidazolecarboxylate <=> 1-(5'-Phosphoribosyl)-5-amino-4-(N-succinocarboxamide)-imidazole. ATP + 1-(5-Phospho-D-ribosyl)-5-amino-4-imidazolecarboxylate + L-Aspartate <=> ADP + Orthophosphate + 1-(5'-Phosphoribosyl)-5-amino-4-(N-succinocarboxamide)-imidazole (R04591, EC 6.3.2.6). Catalysed by phosphoribosylaminoimidazole-succinocarboxamide synthase: BSZ04_14155.
Step 9: 1-(5'-Phosphoribosyl)-5-amino-4-(N-succinocarboxamide)-imidazole <=> 1-(5'-Phosphoribosyl)-5-amino-4-imidazolecarboxamide. 1-(5'-Phosphoribosyl)-5-amino-4-(N-succinocarboxamide)-imidazole <=> Fumarate + 1-(5'-Phosphoribosyl)-5-amino-4-imidazolecarboxamide (R04559, EC 4.3.2.2). Catalysed by adenylosuccinate lyase: BSZ04_13490.
Step 10: 1-(5'-Phosphoribosyl)-5-amino-4-imidazolecarboxamide => 1-(5'-Phosphoribosyl)-5-formamido-4-imidazolecarboxamide. 10-Formyltetrahydrofolate + 1-(5'-Phosphoribosyl)-5-amino-4-imidazolecarboxamide <=> Tetrahydrofolate + 1-(5'-Phosphoribosyl)-5-formamido-4-imidazolecarboxamide (R04560, EC 2.1.2.3). Catalysed by phosphoribosylaminoimidazolecarboxamide formyltransferase / IMP cyclohydrolase: BSZ04_24340.
Step 11: 1-(5'-Phosphoribosyl)-5-formamido-4-imidazolecarboxamide <=> IMP. IMP + H2O <=> 1-(5'-Phosphoribosyl)-5-formamido-4-imidazolecarboxamide (R01127, EC 3.5.4.10). Catalysed by phosphoribosylaminoimidazolecarboxamide formyltransferase / IMP cyclohydrolase: BSZ04_24340.

Adenine ribonucleotide degradation, AMP => Urate (module M00958, complete in this genome)
Step 1: AMP => IMP. Reaction R00181. No gene is listed for this step.
Step 2: IMP => Inosine. IMP + H2O <=> Inosine + Orthophosphate (R01126, EC 3.1.3.5). Catalysed by 5'-nucleotidase: BSZ04_08580; 5'/3'-nucleotidase: BSZ04_10685; 5'-nucleotidase / UDP-sugar diphosphatase: ushA (BSZ04_13855), ushA (BSZ04_19680).
Step 3: From the substrate of step 1: AMP => Adenosine. AMP + H2O <=> Adenosine + Orthophosphate (R00183, EC 3.1.3.5). Catalysed by 5'-nucleotidase: BSZ04_08580; 5'/3'-nucleotidase: BSZ04_10685; 5'-nucleotidase / UDP-sugar diphosphatase: ushA.
Step 4: Adenosine => Inosine. Adenosine + H2O <=> Inosine + Ammonia (R01560, EC 3.5.4.4). Catalysed by adenosine deaminase: BSZ04_22770; purine-nucleoside/S-methyl-5'-thioadenosine phosphorylase / adenosine deaminase: BSZ04_20710.
Step 5: Inosine <=> Hypoxanthine. Inosine + Orthophosphate <=> Hypoxanthine + alpha-D-Ribose 1-phosphate (R01863, EC 2.4.2.1). Catalysed by purine-nucleoside phosphorylase: BSZ04_02435, BSZ04_11340, BSZ04_16610; purine-nucleoside/S-methyl-5'-thioadenosine phosphorylase / adenosine deaminase: BSZ04_20710; purine/pyrimidine-nucleoside phosphorylase: BSZ04_04465.
Step 6: Hypoxanthine => Xanthine. Hypoxanthine + NAD+ + H2O <=> Xanthine + NADH + H+ (R01768, EC 1.17.1.4). Catalysed by xanthine dehydrogenase small subunit: BSZ04_16565; xanthine dehydrogenase large subunit: BSZ04_16570.
Step 7: Xanthine => Urate. Xanthine + NAD+ + H2O <=> Urate + NADH + H+ (R02103, EC 1.17.1.4). Catalysed by xanthine dehydrogenase small subunit: BSZ04_16565; xanthine dehydrogenase large subunit: BSZ04_16570.

Guanine ribonucleotide biosynthesis, IMP => GDP,GTP (module M00050, complete in this genome)
Step 1: IMP => Xanthosine 5'-phosphate. IMP + NAD+ + H2O <=> Xanthosine 5'-phosphate + NADH + H+ (R01130, EC 1.1.1.205). Catalysed by IMP dehydrogenase: BSZ04_20375.
Step 2: Xanthosine 5'-phosphate => GMP. ATP + Xanthosine 5'-phosphate + Ammonia <=> AMP + Diphosphate + GMP (R01230, EC 6.3.5.2). Catalysed by GMP synthase (glutamine-hydrolysing): BSZ04_20370. Alternatively: ATP + Xanthosine 5'-phosphate + L-Glutamine + H2O <=> AMP + Diphosphate + GMP + L-Glutamate (R01231, EC 6.3.5.2). Catalysed by GMP synthase (glutamine-hydrolysing): BSZ04_20370.
Step 3: GMP <=> GDP. ATP + GMP <=> ADP + GDP (R00332, EC 2.7.4.8). Catalysed by guanylate kinase: BSZ04_22540.
Step 4: GDP <=> GTP. ATP + GDP <=> ADP + GTP (R00330, EC 2.7.4.6). Catalysed by nucleoside-diphosphate kinase: BSZ04_20435.

Adenine ribonucleotide biosynthesis, IMP => ADP,ATP (module M00049, complete in this genome)
Step 1: IMP => N6-(1,2-Dicarboxyethyl)-AMP. GTP + IMP + L-Aspartate <=> GDP + Orthophosphate + N6-(1,2-Dicarboxyethyl)-AMP (R01135, EC 6.3.4.4). Catalysed by adenylosuccinate synthase: BSZ04_06145, BSZ04_09330.
Step 2: N6-(1,2-Dicarboxyethyl)-AMP => AMP. N6-(1,2-Dicarboxyethyl)-AMP <=> Fumarate + AMP (R01083, EC 4.3.2.2). Catalysed by adenylosuccinate lyase: BSZ04_13490.
Step 3: AMP <=> ADP. ATP + AMP <=> 2 ADP (R00127, EC 2.7.4.3). Catalysed by adenylate kinase: BSZ04_19285.
Step 4: ADP <=> ATP. ATP + NDP <=> ADP + Nucleoside triphosphate (R00331, EC 2.7.4.6). Catalysed by nucleoside-diphosphate kinase: BSZ04_20435.

Deoxyribonucleotide biosynthesis, ADP/GDP/CDP/UDP => dATP/dGTP/dCTP/dUTP (module M00053, complete in this genome)
Step 1: ADP => dADP. dADP + Thioredoxin disulfide + H2O <=> Thioredoxin + ADP (R02017, EC 1.17.4.1). Catalysed by ribonucleoside-diphosphate reductase alpha chain: BSZ04_03245, BSZ04_17170; ribonucleoside-diphosphate reductase beta chain: BSZ04_03240, BSZ04_17175.
Step 2: dADP <=> dATP. ATP + dADP <=> ADP + dATP (R01137, EC 2.7.4.6). Catalysed by nucleoside-diphosphate kinase: BSZ04_20435.
Step 3: New starting compound: GDP => dGDP. dGDP + Thioredoxin disulfide + H2O <=> GDP + Thioredoxin (R02019, EC 1.17.4.1). Catalysed by ribonucleoside-diphosphate reductase alpha chain: BSZ04_03245, BSZ04_17170; ribonucleoside-diphosphate reductase beta chain: BSZ04_03240, BSZ04_17175.
Step 4: dGDP <=> dGTP. ATP + dGDP <=> ADP + dGTP (R01857, EC 2.7.4.6). Catalysed by nucleoside-diphosphate kinase: BSZ04_20435.
Step 5: New starting compound: CDP => dCDP. dCDP + Thioredoxin disulfide + H2O <=> Thioredoxin + CDP (R02024, EC 1.17.4.1). Catalysed by ribonucleoside-diphosphate reductase alpha chain: BSZ04_03245, BSZ04_17170; ribonucleoside-diphosphate reductase beta chain: BSZ04_03240, BSZ04_17175.
Step 6: dCDP => dCTP. ATP + dCDP <=> ADP + dCTP (R02326, EC 2.7.4.6). Catalysed by nucleoside-diphosphate kinase: BSZ04_20435.
Step 7: New starting compound: UDP => dUDP. dUDP + Thioredoxin disulfide + H2O <=> Thioredoxin + UDP (R02018, EC 1.17.4.1). Catalysed by ribonucleoside-diphosphate reductase alpha chain: BSZ04_03245, BSZ04_17170; ribonucleoside-diphosphate reductase beta chain: BSZ04_03240, BSZ04_17175.
Step 8: dUDP => dUTP. ATP + dUDP <=> ADP + dUTP (R02331, EC 2.7.4.6). Catalysed by nucleoside-diphosphate kinase: BSZ04_20435.

Guanine ribonucleotide degradation, GMP => Urate (module M00959, complete in this genome)
Step 1: GMP => Guanosine. GMP + H2O <=> Guanosine + Orthophosphate (R01227, EC 3.1.3.5). Catalysed by 5'-nucleotidase: BSZ04_08580; 5'/3'-nucleotidase: BSZ04_10685; 5'-nucleotidase / UDP-sugar diphosphatase: ushA.
Step 2: Guanosine <=> Guanine. Guanosine + Orthophosphate <=> Guanine + alpha-D-Ribose 1-phosphate (R02147, EC 2.4.2.1). Catalysed by purine-nucleoside phosphorylase: BSZ04_02435, BSZ04_11340, BSZ04_16610; purine-nucleoside/S-methyl-5'-thioadenosine phosphorylase / adenosine deaminase: BSZ04_20710; purine/pyrimidine-nucleoside phosphorylase: BSZ04_04465.
Step 3: Guanine => Xanthine. Guanine + H2O <=> Xanthine + Ammonia (R01676, EC 3.5.4.3). Catalysed by guanine deaminase: BSZ04_16580.
Step 4: Xanthine => Urate. Reaction R02103 (BSZ04_16565, BSZ04_16570), as in step 7 of module M00958.

Further reactions
- D-Ribose 5-phosphate => 5-Phospho-alpha-D-ribose 1-diphosphate. ATP + D-Ribose 5-phosphate <=> AMP + 5-Phospho-alpha-D-ribose 1-diphosphate (R01049, EC 2.7.6.1). Catalysed by ribose-phosphate pyrophosphokinase: BSZ04_19725.
- 1-(5'-Phosphoribosyl)-5-amino-4-imidazolecarboxamide <=> 5-Amino-4-imidazolecarboxyamide. 1-(5'-Phosphoribosyl)-5-amino-4-imidazolecarboxamide + Diphosphate <=> 5-Amino-4-imidazolecarboxyamide + 5-Phospho-alpha-D-ribose 1-diphosphate (R04378, EC 2.4.2.7). Catalysed by adenine phosphoribosyltransferase: BSZ04_12620.
- AMP => Adenine. AMP + H2O <=> Adenine + D-Ribose 5-phosphate (R00182, EC 3.2.2.4). Catalysed by pyrimidine/purine-5'-nucleotide nucleosidase: BSZ04_20025.
- Adenine => Hypoxanthine. Adenine + H2O <=> Hypoxanthine + Ammonia (R01244, EC 3.5.4.2). Catalysed by adenine deaminase: BSZ04_06395.
- Hypoxanthine => IMP. IMP + Diphosphate <=> Hypoxanthine + 5-Phospho-alpha-D-ribose 1-diphosphate (R01132, EC 2.4.2.8). Catalysed by hypoxanthine phosphoribosyltransferase: BSZ04_10940.
- Adenine <=> Deoxyadenosine. Deoxyadenosine + Orthophosphate <=> Adenine + 2-Deoxy-D-ribose 1-phosphate (R02557, EC 2.4.2.1). Catalysed by purine-nucleoside phosphorylase: BSZ04_02435, BSZ04_11340, BSZ04_16610.
- dAMP <=> dADP. ATP + dAMP <=> ADP + dADP (R01547, EC 2.7.4.3). Catalysed by adenylate kinase: BSZ04_19285.
- dAMP <=> Deoxyadenosine. dAMP + H2O <=> Deoxyadenosine + Orthophosphate (R02088, EC 3.1.3.5, 3.1.3.89). Catalysed by 5'-nucleotidase: BSZ04_08580; 5'/3'-nucleotidase: BSZ04_10685; 5'-deoxynucleotidase: BSZ04_18595; 5'-nucleotidase / UDP-sugar diphosphatase: ushA.
- Deoxyadenosine => Deoxyinosine. Deoxyadenosine + H2O <=> Deoxyinosine + Ammonia (R02556, EC 3.5.4.4). Catalysed by adenosine deaminase: BSZ04_22770.
- Deoxyinosine <=> Hypoxanthine. Deoxyinosine + Orthophosphate <=> Hypoxanthine + 2-Deoxy-D-ribose 1-phosphate (R02748, EC 2.4.2.1). Catalysed by purine-nucleoside phosphorylase: BSZ04_02435, BSZ04_11340, BSZ04_16610.
- AMP <=> Adenine. AMP + Diphosphate <=> Adenine + 5-Phospho-alpha-D-ribose 1-diphosphate (R00190, EC 2.4.2.7). Catalysed by adenine phosphoribosyltransferase: BSZ04_12620.
- Inosine <=> IMP. ATP + Inosine <=> ADP + IMP (R01131, EC 2.7.1.73). Catalysed by inosine kinase: BSZ04_08675, BSZ04_13510.
- Adenosine <=> Adenine. Adenosine + Orthophosphate <=> Adenine + alpha-D-Ribose 1-phosphate (R01561, EC 2.4.2.1). Catalysed by purine-nucleoside phosphorylase: BSZ04_02435, BSZ04_11340, BSZ04_16610; purine-nucleoside/S-methyl-5'-thioadenosine phosphorylase / adenosine deaminase: BSZ04_20710; purine/pyrimidine-nucleoside phosphorylase: BSZ04_04465.
- Xanthine => Xanthosine 5'-phosphate. Xanthosine 5'-phosphate + Diphosphate <=> Xanthine + 5-Phospho-alpha-D-ribose 1-diphosphate (R02142, EC 2.4.2.22, 2.4.2.8). Catalysed by hypoxanthine phosphoribosyltransferase: BSZ04_10940; xanthine phosphoribosyltransferase: BSZ04_20145.
- Xanthosine 5'-phosphate => Xanthosine. Xanthosine 5'-phosphate + H2O <=> Xanthosine + Orthophosphate (R02719, EC 3.1.3.5). Catalysed by 5'-nucleotidase: BSZ04_08580; 5'/3'-nucleotidase: BSZ04_10685; 5'-nucleotidase / UDP-sugar diphosphatase: ushA.
- Xanthosine <=> Xanthine. Xanthosine + Orthophosphate <=> Xanthine + alpha-D-Ribose 1-phosphate (R02297, EC 2.4.2.1). Catalysed by purine-nucleoside phosphorylase: BSZ04_02435, BSZ04_11340, BSZ04_16610; purine/pyrimidine-nucleoside phosphorylase: BSZ04_04465.
- Urea => HCO3- + Ammonia. Urea + 2 H2O <=> HCO3- + 2 Ammonia (R13420, EC 3.5.1.5). Catalysed by urease subunit alpha: BSZ04_04245; urease subunit beta: BSZ04_04240; urease subunit gamma: BSZ04_04235.
- P1,P4-Bis(5'-adenosyl)tetraphosphate => ADP. P1,P4-Bis(5'-adenosyl)tetraphosphate + H2O <=> 2 ADP (R00125, EC 3.6.1.41). Catalysed by bis(5'-nucleosyl)-tetraphosphatase (symmetrical): BSZ04_21605.
- ATP => AMP. ATP + H2O <=> AMP + Diphosphate (R00087, EC 3.6.1.9). Catalysed by nucleoside triphosphate diphosphatase: BSZ04_10650.
- ATP => 3',5'-Cyclic AMP. ATP <=> 3',5'-Cyclic AMP + Diphosphate (R00089, EC 4.6.1.1). Catalysed by adenylate cyclase, class 1: BSZ04_23850; adenylate cyclase, class 2: BSZ04_16310.
- 3',5'-Cyclic AMP => AMP. 3',5'-Cyclic AMP + H2O <=> AMP (R00191, EC 3.1.4.53). Catalysed by 3',5'-cyclic-AMP phosphodiesterase: BSZ04_14350, BSZ04_21330.
- ATP => dATP. ATP + Formate <=> dATP + CO2 + H2O (R11634, EC 1.1.98.6). Catalysed by ribonucleoside-triphosphate reductase (formate): BSZ04_08260.
- GMP => IMP. IMP + Ammonia + NADP+ <=> GMP + NADPH + H+ (R01134, EC 1.7.1.7). Catalysed by GMP reductase: BSZ04_01630.
- GMP <=> Guanosine. ATP + Guanosine <=> ADP + GMP (R01228, EC 2.7.1.73). Catalysed by inosine kinase: BSZ04_08675, BSZ04_13510.
- Guanine => GMP. GMP + Diphosphate <=> Guanine + 5-Phospho-alpha-D-ribose 1-diphosphate (R01229, EC 2.4.2.22, 2.4.2.8). Catalysed by hypoxanthine phosphoribosyltransferase: BSZ04_10940; xanthine phosphoribosyltransferase: BSZ04_20145.
- dGTP => dGMP. dGTP + H2O <=> dGMP + Diphosphate (R01855, EC 3.6.1.-). Catalysed by XTP/dITP diphosphohydrolase: BSZ04_10375.
- dGMP <=> Deoxyguanosine. dGMP + H2O <=> Deoxyguanosine + Orthophosphate (R01968, EC 3.1.3.5, 3.1.3.89). Catalysed by 5'-nucleotidase: BSZ04_08580; 5'/3'-nucleotidase: BSZ04_10685; 5'-deoxynucleotidase: BSZ04_18595; 5'-nucleotidase / UDP-sugar diphosphatase: ushA.
- dGMP <=> dGDP. ATP + dGMP <=> ADP + dGDP (R02090, EC 2.7.4.8). Catalysed by guanylate kinase: BSZ04_22540.
- N6-Succino-2-amino-2'-deoxyadenylate => dZMP. N6-Succino-2-amino-2'-deoxyadenylate <=> dZMP + Fumarate (R12851, EC 4.3.2.2). Catalysed by adenylosuccinate lyase: BSZ04_13490.
- dZMP => dZDP. dZMP + ATP <=> dZDP + ADP (R12852, EC 2.7.4.8). Catalysed by guanylate kinase: BSZ04_22540.
- dZDP => dZTP. dZDP + ATP <=> dZTP + ADP (R12853, EC 2.7.4.6). Catalysed by nucleoside-diphosphate kinase: BSZ04_20435.
- Deoxyguanosine <=> Guanine. Deoxyguanosine + Orthophosphate <=> Guanine + 2-Deoxy-D-ribose 1-phosphate (R01969, EC 2.4.2.1). Catalysed by purine-nucleoside phosphorylase: BSZ04_02435, BSZ04_11340, BSZ04_16610.
- dGTP => Deoxyguanosine. dGTP + H2O <=> Deoxyguanosine + Triphosphate (R01856, EC 3.1.5.1). Catalysed by dGTPase: BSZ04_18600.
- GTP => GMP. GTP + H2O <=> GMP + Diphosphate (R00426, EC 3.6.1.9). Catalysed by nucleoside triphosphate diphosphatase: BSZ04_10650.
- GTP => Guanosine 3'-diphosphate 5'-triphosphate. ATP + GTP <=> AMP + Guanosine 3'-diphosphate 5'-triphosphate (R00429, EC 2.7.6.5). Catalysed by GTP pyrophosphokinase: relA (BSZ04_10645); GTP diphosphokinase / guanosine-3',5'-bis(diphosphate) 3'-diphosphatase: BSZ04_22550.
- Guanosine 3'-diphosphate 5'-triphosphate <=> Guanosine 3',5'-bis(diphosphate). Guanosine 3'-diphosphate 5'-triphosphate + H2O <=> Guanosine 3',5'-bis(diphosphate) + Orthophosphate (R03409, EC 3.6.1.11, 3.6.1.40). Catalysed by exopolyphosphatase / guanosine-5'-triphosphate,3'-diphosphate pyrophosphatase: BSZ04_20615, BSZ04_23760.
- Guanosine 3',5'-bis(diphosphate) <=> GDP. Guanosine 3',5'-bis(diphosphate) + H2O <=> GDP + Diphosphate (R00336, EC 3.1.7.2). Catalysed by GTP diphosphokinase / guanosine-3',5'-bis(diphosphate) 3'-diphosphatase: BSZ04_22550.
- GTP => 3',5'-Cyclic GMP. GTP <=> 3',5'-Cyclic GMP + Diphosphate (R00434, EC 4.6.1.1). Catalysed by adenylate cyclase, class 1: BSZ04_23850; adenylate cyclase, class 2: BSZ04_16310.
- GTP => dGTP. GTP + Formate <=> dGTP + CO2 + H2O (R11633, EC 1.1.98.6). Catalysed by ribonucleoside-triphosphate reductase (formate): BSZ04_08260.
- ITP => IDP. ITP + H2O <=> IDP + Orthophosphate (R00719, EC 3.6.1.73). Catalysed by inosine/xanthosine triphosphatase: BSZ04_20740.
- IDP <=> ITP. ATP + IDP <=> ADP + ITP (R00722, EC 2.7.4.6). Catalysed by nucleoside-diphosphate kinase: BSZ04_20435.
- ITP => IMP. ITP + H2O <=> IMP + Diphosphate (R00720, EC 3.6.1.66). Catalysed by XTP/dITP diphosphohydrolase: BSZ04_10375; nucleoside triphosphate diphosphatase: BSZ04_10650.
- ADP-ribose => D-Ribose 5-phosphate. ADP-ribose + H2O <=> AMP + D-Ribose 5-phosphate (R01054, EC 3.6.1.13, 3.6.1.-). Catalysed by ADP-ribose diphosphatase: BSZ04_07945, nudF (BSZ04_21340); ADP compounds hydrolase: BSZ04_22615.
- alpha-D-Ribose 1-phosphate <=> D-Ribose 5-phosphate (R01057, EC 5.4.2.2, 5.4.2.7). Catalysed by phosphoglucomutase: BSZ04_19200; phosphopentomutase: BSZ04_11335.
- XTP => Xanthosine 5'-phosphate. XTP + H2O <=> Xanthosine 5'-phosphate + Diphosphate (R02720, EC 3.6.1.66). Catalysed by XTP/dITP diphosphohydrolase: BSZ04_10375.
- dIDP <=> dITP. ATP + dIDP <=> ADP + dITP (R03530, EC 2.7.4.6). Catalysed by nucleoside-diphosphate kinase: BSZ04_20435.
- dITP => 2'-Deoxyinosine 5'-phosphate. dITP + H2O <=> 2'-Deoxyinosine 5'-phosphate + Diphosphate (R03531, EC 3.6.1.66). Catalysed by XTP/dITP diphosphohydrolase: BSZ04_10375.
- 2',3'-Cyclic AMP => 3'-AMP. 2',3'-Cyclic AMP + H2O <=> 3'-AMP (R03537, EC 3.1.4.16). Catalysed by 2',3'-cyclic-nucleotide 2'-phosphodiesterase / 3'-nucleotidase: BSZ04_19995, BSZ04_21800.
- 3'-AMP => Adenosine. 3'-AMP + H2O <=> Adenosine + Orthophosphate (R01562, EC 3.1.3.6). Catalysed by 2',3'-cyclic-nucleotide 2'-phosphodiesterase / 3'-nucleotidase: BSZ04_19995, BSZ04_21800; 5'/3'-nucleotidase: BSZ04_10685.
- 2',3'-Cyclic GMP => Guanosine 3'-phosphate. 2',3'-Cyclic GMP + H2O <=> Guanosine 3'-phosphate (R05135, EC 3.1.4.16). Catalysed by 2',3'-cyclic-nucleotide 2'-phosphodiesterase / 3'-nucleotidase: BSZ04_19995, BSZ04_21800.
- Guanosine 3'-phosphate => Guanosine. Guanosine 3'-phosphate + H2O <=> Guanosine + Orthophosphate (R02148, EC 3.1.3.6). Catalysed by 2',3'-cyclic-nucleotide 2'-phosphodiesterase / 3'-nucleotidase: BSZ04_19995, BSZ04_21800; 5'/3'-nucleotidase: BSZ04_10685.
- Sulfate => Adenylyl sulfate. ATP + Sulfate <=> Diphosphate + Adenylyl sulfate (R00529, EC 2.7.7.4). Catalysed by sulfate adenylyltransferase subunit 1: BSZ04_21785; sulfate adenylyltransferase subunit 2: BSZ04_21790.
- Adenylyl sulfate => 3'-Phosphoadenylyl sulfate. ATP + Adenylyl sulfate <=> ADP + 3'-Phosphoadenylyl sulfate (R00509, EC 2.7.1.25). Catalysed by adenylylsulfate kinase: BSZ04_21775.

Modules complete in this genome
- De novo purine biosynthesis, PRPP + glutamine => IMP (M00048)
- Adenine ribonucleotide biosynthesis, IMP => ADP,ATP (M00049)
- Guanine ribonucleotide biosynthesis, IMP => GDP,GTP (M00050)
- Deoxyribonucleotide biosynthesis, ADP/GDP/CDP/UDP => dATP/dGTP/dCTP/dUTP (M00053)
- PRPP biosynthesis, ribose-5P => PRPP (M00005)
- Guanine ribonucleotide degradation, GMP => Urate (M00959)
- Adenine ribonucleotide degradation, AMP => Urate (M00958)
